Formaldehyde degradation in Colletotrichum simmondsii

Class: One-carbon metabolism. Proteins placed by automatic annotation (unreviewed entries).

Sub-pathway: formate from formaldehyde (glutathione route)
Step 1 of 3: S-(hydroxymethyl)glutathione synthase (EC 4.4.1.22). Genes: CSIM01_03255 (A0A135SBY9)
  S-(hydroxymethyl)glutathione = glutathione + formaldehyde [RHEA:22488]
